OBART08G23760 targets
Oryza barthii, PlantRegMap

Method: promoter scan with the factor's binding motif, no further support

Genes with the motif in their promoter (425):
OBART08G05380, OBART05G10340, OBART10G03540, OBART05G22510, OBART04G18080, OBART07G05940, OBART03G31540, OBART11G21420, OBART11G00480, OBART09G17450, OBART02G12150, OBART08G15190, OBART01G36120, OBART06G27800, OBART07G18580, OBART02G37950, OBART07G15190, OBART08G16840, OBART04G24630, OBART03G24350, OBART10G09500, OBART01G44360, OBART05G24710, OBART01G26970, OBART08G03970,
OBART09G17070, OBART03G41200, OBART04G29280, OBART03G10550, OBART12G19870, OBART02G13060, OBART02G09790, OBART02G35610, EPlOBAG00000001997, OBART01G25330, OBART02G03430, OBART10G19770, OBART01G03760, OBART07G04220, OBART05G16410, OBART06G01370, OBART01G35710, OBART04G06390, OBART04G27560, OBART12G09750, OBART07G05820, OBART02G24440, OBART06G13490, OBART12G07790, OBART07G08180,
OBART08G17580, OBART02G18190, OBART05G03920, OBART02G34330, OBART04G15720, OBART03G22530, OBART01G36670, OBART07G18930, OBART08G15170, OBART05G13750, OBART08G16960, OBART03G34620, OBART10G03130, EPlOBAG00000001429, OBART02G17400, OBART05G01960, OBART03G05590, OBART05G16810, OBART02G09350, OBART10G18810, OBART01G40360, OBART03G30240, OBART04G25450, OBART07G12980, OBART10G02850,
OBART09G06790, OBART01G14940, OBART01G10630, OBART04G16480, OBART01G35890, EPlOBAG00000002690, EPlOBAG00000002501, OBART07G15540, OBART02G13890, OBART04G30390, OBART10G08520, OBART02G36810, OBART07G11660, OBART01G28860, OBART01G22880, OBART01G23950, OBART11G04430, OBART01G16070, OBART02G26000, OBART05G09310, OBART01G02220, OBART05G14610, OBART04G25080, OBART02G20460, OBART04G00900,
OBART01G16910, OBART10G06840, OBART08G02820, OBART03G08700, OBART03G18660, OBART01G04550, OBART05G04060, OBART09G16210, OBART03G12040, EPlOBAG00000002763, OBART03G36200, OBART02G04200, OBART10G08680, OBART03G35330, OBART08G10110, OBART10G00230, OBART06G23500, OBART03G16160, OBART09G00850, OBART01G36490, OBART10G19120, OBART05G25650, OBART03G28200, OBART12G10030, OBART07G12910,
OBART11G03900, OBART12G01940, OBART05G26670, OBART10G09630, OBART10G03590, OBART05G24200, OBART10G13160, OBART02G15160, OBART04G04480, OBART04G09180, OBART01G29830, OBART06G26440, OBART10G07290, OBART07G17490, OBART07G18910, OBART08G01330, OBART08G04840, OBART01G44260, OBART12G01370, OBART11G08330, OBART01G08150, OBART09G17550, OBART12G15050, OBART06G10690, OBART06G19170,
OBART10G06830, OBART03G15870, OBART05G25270, OBART06G01810, OBART04G28200, OBART05G18570, OBART02G33080, OBART03G20790, OBART07G01890, OBART04G09570, OBART06G17640, OBART03G31280, OBART03G05930, OBART01G14240, OBART01G11590, OBART09G12000, OBART02G12350, OBART01G03770, OBART05G24730, OBART02G37630, OBART03G13850, OBART07G18330, OBART02G13960, OBART07G15970, OBART03G38640,
OBART02G18880, OBART05G19400, OBART03G05400, OBART10G00960, OBART02G08180, OBART07G24860, OBART09G19680, OBART02G22600, OBART07G02150, OBART10G10050, OBART05G13330, OBART04G18250, OBART09G11540, OBART04G14200, OBART03G11000, OBART02G24720, OBART01G44580, OBART08G05090, OBART01G40590, OBART05G06250, OBART09G16770, OBART10G19850, OBART08G09320, OBART04G20160, OBART09G09050,
OBART04G06600, OBART03G16270, OBART01G43350, OBART02G34220, OBART02G10180, OBART02G35180, OBART01G15070, OBART02G14940, OBART01G34390, OBART01G11680, OBART09G18900, OBART11G21830, OBART05G22210, OBART08G05390, OBART04G13710, OBART09G09690, OBART11G07570, OBART04G22480, EPlOBAG00000002523, OBART04G24180, OBART08G11300, OBART08G01690, OBART06G26470, OBART01G27670, OBART07G01210,
OBART03G28230, OBART03G00990, OBART12G05970, OBART08G08330, OBART05G28030, OBART05G24330, OBART06G08540, OBART07G24230, OBART05G15910, OBART12G06600, OBART04G18810, OBART02G11510, OBART03G40180, OBART11G20530, OBART03G23260, OBART10G03910, OBART11G02320, OBART07G20470, OBART07G23280, OBART04G17080, OBART03G22880, OBART02G00850, EPlOBAG00000002709, OBART05G10800, OBART06G04790,
OBART03G22990, OBART02G25940, OBART03G30370, OBART01G31750, OBART01G22670, OBART09G16310, OBART06G16760, OBART10G03170, OBART02G32050, OBART02G32250, OBART06G17180, OBART09G01200, OBART03G13040, OBART08G19470, OBART07G18610, OBART02G03670, OBART06G20150, OBART07G06750, OBART06G21390, OBART10G00930, OBART06G14710, OBART12G03220, OBART07G03490, OBART06G21710, OBART03G22200,
OBART10G15140, OBART10G16970, OBART05G00150, OBART09G05170, EPlOBAG00000000347, OBART03G22240, OBART08G20010, OBART06G16500, OBART06G21380, OBART07G26790, OBART10G07590, OBART03G05870, OBART07G07760, OBART08G06110, OBART04G02390, OBART06G26730, OBART11G16410, OBART02G32210, OBART07G26210, OBART04G20690, OBART11G15760, OBART04G23660, OBART05G15680, OBART12G09920, OBART03G09940,
OBART01G38360, OBART09G11510, OBART01G33020, OBART06G07800, OBART10G04730, OBART11G03650, OBART08G08710, OBART03G23790, OBART05G04160, OBART02G11760, OBART12G17230, OBART05G09280, OBART03G11650, OBART10G13070, OBART06G24050, OBART10G15740, OBART08G20700, OBART08G14130, OBART05G06370, OBART01G05270, OBART07G11780, OBART02G11420, OBART11G14980, OBART01G03920, OBART02G36490,
EPlOBAG00000001471, OBART02G22890, OBART10G15360, OBART05G03400, OBART08G14250, OBART11G03330, OBART09G00890, OBART05G22930, OBART08G08040, OBART03G16060, OBART09G08190, OBART07G26810, OBART11G09500, OBART04G25070, OBART01G00760, OBART02G02610, OBART06G16340, OBART10G14180, OBART02G37190, OBART05G03600, OBART09G04780, OBART01G45720, OBART07G01640, OBART07G01700, OBART01G24750,
OBART05G28160, OBART08G13430, OBART03G34820, OBART03G06500, OBART02G06370, OBART06G21270, OBART11G06300, OBART05G14320, EPlOBAG00000001691, OBART08G08020, OBART01G00930, OBART02G30360, OBART03G36160, OBART10G15160, OBART03G31450, OBART01G08420, OBART01G00870, OBART01G25790, OBART03G09920, OBART01G34560, EPlOBAG00000002167, OBART10G13560, OBART12G13930, OBART05G24900, OBART10G06110,
EPlOBAG00000002794, OBART02G27200, OBART11G04550, OBART01G02360, OBART01G44690, OBART12G15730, OBART06G14110, OBART01G03370, OBART02G20060, OBART04G14640, EPlOBAG00000002762, OBART05G13560, OBART01G33340, OBART08G21320, OBART09G10610, OBART06G23840, OBART01G31790, OBART06G07220, OBART12G15010, OBART03G02060, OBART06G16750, OBART09G16910, OBART04G25460, OBART02G21750, EPlOBAG00000002341,
OBART03G05880, OBART01G13140, OBART02G38290, OBART10G15130, OBART01G28600, OBART02G23300, OBART02G30470, OBART11G22960, OBART10G19830, OBART05G12910, OBART06G26650, OBART02G27460, OBART01G33690, OBART02G11400, EPlOBAG00000001956, OBART12G16270, OBART01G39070, OBART03G35340, OBART09G04820, OBART02G33090, OBART07G16480, OBART02G20670, OBART06G09070, OBART02G22030, OBART03G20320
